One subsystem of EMBL GEMs Pustulibacterium marinum CGMCC 1 12333, a genome-scale metabolic model of Pustulibacterium marinum CGMCC 1 12333: 16 reactions and 14 genes.
The model file names no subsystems; reactions are grouped by the subsystem or pathway that their identifiers have in BiGG, VMH, KEGG or MetaCyc, so a group may be only a fragment of its pathway.

- Allantoate + H2O <=> (-)-Ureidoglycolate + Urea in the cytosol. Allantoate amidinohydrolase  reversible (EC 3.5.3.4), no gene assigned.
- ATP + Alpha-D-Ribose 5-phosphate <=> AMP + H+ + 5-Phospho-alpha-D-ribose 1-diphosphate in the cytosol. Phosphoribosylpyrophosphate synthetase (EC 2.7.6.1), encoded by WP_093025437.1.
- ATP + 5-Phospho-alpha-D-ribose 1-diphosphate => Diphosphate + 1-(5-Phosphoribosyl)-ATP in the cytosol. ATP phosphoribosyltransferase (EC 2.4.2.17), encoded by WP_093025926.1.
- H2O + 1-(5-Phosphoribosyl)-ATP => H+ + Diphosphate + 1-(5-Phosphoribosyl)-AMP in the cytosol. Phosphoribosyl-ATP pyrophosphatase (EC 3.6.1.31), encoded by WP_093025818.1 or WP_093025822.1.
- H2O + 1-(5-Phosphoribosyl)-AMP => 1-(5-Phosphoribosyl)-5-[(5-phosphoribosylamino)methylideneamino]imidazole-4-carboxamide in the cytosol. Phosphoribosyl-AMP cyclohydrolase (EC 3.5.4.19), encoded by WP_093025818.1 or WP_093025822.1.
- 1-(5-Phosphoribosyl)-5-[(5-phosphoribosylamino)methylideneamino]imidazole-4-carboxamide <=> 5-[(5-phospho-1-deoxyribulos-1-ylamino)methylideneamino]-1-(5-phosphoribosyl)imidazole-4-carboxamide in the cytosol. 1-(5-phosphoribosyl)-5-[(5-phosphoribosylamino)methylideneamino)imidazole-4-carboxamide isomerase (EC 5.3.1.16), encoded by WP_093025928.1.
- L-Glutamine + 5-[(5-phospho-1-deoxyribulos-1-ylamino)methylideneamino]-1-(5-phosphoribosyl)imidazole-4-carboxamide => 5-Amino-1-(5-Phospho-D-ribosyl)imidazole-4-carboxamide + D-erythro-1-(Imidazol-4-yl)glycerol 3-phosphate + L-Glutamate + H+ in the cytosol. Imidazole-glycerol-3-phosphate synthase (EC 4.1.3.-), encoded by WP_093025821.1.
- D-erythro-1-(Imidazol-4-yl)glycerol 3-phosphate => H2O + 3-(Imidazol-4-yl)-2-oxopropyl phosphate in the cytosol. Imidazoleglycerol-phosphate dehydratase (EC 4.2.1.19), encoded by WP_093025819.1.
- L-Glutamate + 3-(Imidazol-4-yl)-2-oxopropyl phosphate => 2-Oxoglutarate + L-Histidinol phosphate in the cytosol. Histidinol-phosphate transaminase (EC 2.6.1.9), encoded by WP_093025927.1.
- H2O + L-Histidinol phosphate => L-Histidinol + Phosphate in the cytosol. Histidinol-phosphatase (EC 3.1.3.15), encoded by WP_093025819.1.
- H2O + L-Histidinol + 2 NAD+ => 3 H+ + L-Histidine + 2 NADH in the cytosol. Histidinol dehydrogenase (EC 1.1.1.23), encoded by WP_093025818.1.
- L-Histidine => Ammonium + Urocanate in the cytosol. Histidase r (EC 4.3.1.3), encoded by WP_093023588.1.
- H2O + Urocanate => 4-Imidazolone-5-propanoate in the cytosol. Urocanase (EC 4.2.1.49), encoded by WP_093022798.1.
- H2O + 4-Imidazolone-5-propanoate => H+ + N-Formimidoyl-L-glutamate in the cytosol. Imidazolonepropionase (EC 3.5.2.7), encoded by WP_093024664.1 or WP_093025423.1.
- 2 H+ + H2O + N-Formimidoyl-L-glutamate => Ammonia + N-Formyl-L-glutamate in the cytosol. FORGLUIH (EC 3.5.3.13), encoded by WP_093024533.1.
- H2O + N-Formyl-L-glutamate => Formate + L-Glutamate + 2 H+ in the cytosol. N-Formyl-L-glutamate amidohydrolase (EC 3.5.1.68), encoded by WP_093024532.1.

Genes: WP_093025926.1, WP_093024533.1, WP_093023588.1, WP_093025818.1, WP_093025819.1, WP_093025927.1, WP_093025821.1, WP_093024664.1, WP_093025423.1, WP_093024532.1, WP_093025822.1, WP_093025928.1, WP_093025437.1, WP_093022798.1

Subsystem: Histidine metabolism